Nitrogen metabolism in Corynebacterium sanguinis
Subsystem of 570374.3 (emmamglass/ProbioticsAndWomensHealth), a genome-scale metabolic model of Corynebacterium sanguinis. It holds 4 reactions and 8 genes.
The model file names no subsystems; reactions are grouped by the subsystem or pathway that their identifiers have in BiGG, VMH, KEGG or MetaCyc, so a group may be only a fragment of its pathway.
The model names genes by KEGG entries, such as csan:E3227_08950. These are probably homologs, not this organism's own genes.

- Carbamate + ATP <-> ADP + Carbamoylphosphate in the cytosol. ATP:carbamate phosphotransferase (EC 2.7.2.2), encoded by csan:E3227_08950 or haxi:HAALTHF_04080n or csan:E3227_08945.
- 2 H2O + NH3 + 6 Cytochrome c3+ <-> Nitrite + 7 H+ + 6 Cytochrome c2+ in the cytosol. ammonia:ferricytochrome-c oxidoreductase (EC 1.7.2.2), encoded by ebt:EBL_c30780 or dak:DaAHT2_0048.
- Ethylnitronate + O2 + H+ + FMNH2 <-> H2O + FMN + Acetaldehyde + Nitrite in the cytosol. ethylnitronate:oxygen 2-oxidoreductase (nitrite-forming) (EC 1.13.12.16), encoded by csan:E3227_06160.
- N2 + 16 H2O + 16 ATP + 8 Reducedferredoxin <-> H2 + 16 ADP + 16 Phosphate + 2 NH3 + 6 H+ + 8 Oxidizedferredoxin in the cytosol. reduced ferredoxin:dinitrogen oxidoreductase (ATP-hydrolysing) (EC 1.18.6.1), encoded by rpa:RPA2635 or geo:Geob_2455.